Clusters of the STRING functional association network
Organism: Piscirickettsia salmonis

Mixed, incl. Solute:proton antiporter activity, and Amino acid permease: AMA41160.1, AMA41176.1, AMA41248.1, AMA41545.1, AMA41546.1, AMA41547.1, AMA41718.1, AMA41720.1, mscS, AMA41932.1, AMA43761.1, AMA42216.1, AMA42273.1, AWJ11_07985, AMA43790.1, AMA42411.1, AMA42527.1, AMA42604.1, AMA43542.1
Mixed, incl. Solute:proton antiporter activity, and Sodium:dicarboxylate symporter family: AMA41160.1, AMA41176.1, AMA41248.1, AMA41718.1, AMA41720.1, mscS, AMA42216.1, AMA42273.1, AWJ11_07985, AMA43790.1, AMA42411.1, AMA42527.1, AMA42604.1, AMA43542.1
Solute:proton antiporter activity, and E1-E2 ATPase: AMA41718.1, AMA41720.1, mscS, AMA42216.1, AMA42273.1, AWJ11_07985, AMA42411.1, AMA42527.1
Sodium:dicarboxylate symporter family, and Amino acid permease: AMA41160.1, AMA41176.1, AMA43790.1, AMA42604.1, AMA43542.1
Amino acid permease, and Binding-protein-dependent transport system inner membrane component: AMA41286.1, AMA42120.1, AMA42186.1, AMA42377.1, AWJ11_14965, AMA43531.1
Anion transmembrane transporter activity, and DDE transposase sub-family: crcB, AMA42317.1, AMA43661.1, AMA43662.1, AMA43663.1
Mixed, incl. Host cell cytoplasm, and Regulation of cell death: yccA, AMA41485.1, AMA43486.1, AMA43861.1, htpX
Queuosine salvage, and Suppression of phagosomal maturation: AMA41261.1, AMA41262.1, AMA41263.1, AMA42835.1, AMA43418.1
Mixed, incl. Major Facilitator Superfamily, and Porin activity: AMA41087.1, AMA41088.1, AMA41303.1, AMA41386.1, AMA41387.1, AMA41388.1, AMA41724.1, AMA41725.1, AMA41726.1, AMA41727.1, AMA41731.1, AMA43749.1, AMA41732.1, AMA41741.1, AMA41742.1, AMA41743.1, AMA41744.1, AMA41745.1, AMA41938.1, glpD, glpK, AMA42121.1, glpT, AMA42208.1, AMA42209.1, AMA42881.1, AMA42882.1, AMA42883.1, AMA42885.1, AMA42886.1, AMA42891.1, AMA43104.1, AMA43121.1, AMA43433.1, vacJ, AMA43439.1, AMA43440.1, AMA43559.1
Mixed, incl. Major Facilitator Superfamily, and Glycerophosphoryl diester phosphodiesterase family: AMA41303.1, AMA41386.1, AMA41387.1, AMA41388.1, AMA41938.1, glpD, glpK, AMA42121.1, glpT, AMA42208.1, AMA42209.1, AMA42885.1, AMA42886.1, AMA42891.1, AMA43104.1, AMA43433.1, AMA43559.1
Glycerophosphoryl diester phosphodiesterase family, and Alditol phosphate metabolic process: AMA41388.1, glpD, glpK, AMA42121.1, AMA43433.1
Mixed, incl. Uncharacterised MFS-type transporter YbfB, and Endonuclease/Exonuclease/phosphatase family: AMA41303.1, AMA42208.1, AMA42209.1, AMA43104.1, AMA43559.1
Ribosomal small subunit biogenesis, and Initiation factor: truB, rbfA, infB, nusA, rimP
Mixed, incl. ER-Phagosome pathway, and Amino acid permease: AMA41087.1, AMA41088.1, AMA41731.1, AMA43749.1, AMA41732.1, AMA41741.1, AMA41742.1, AMA41743.1, AMA41744.1, AMA41745.1, AMA42881.1, AMA42882.1, AMA42883.1, AMA43121.1, vacJ, AMA43439.1, AMA43440.1
Mixed, incl. ER-Phagosome pathway, and Predicted methyltransferase regulatory domain: AMA41087.1, AMA41088.1, AMA41731.1, AMA43749.1, AMA41732.1, AMA42881.1, AMA42882.1, AMA42883.1, AMA43121.1, vacJ, AMA43439.1, AMA43440.1
ER-Phagosome pathway, and Intermembrane lipid transfer: AMA41731.1, AMA43121.1, vacJ, AMA43439.1, AMA43440.1
Mixed, incl. Amino acid permease, and Trypsin-like peptidase domain: AMA41741.1, AMA41742.1, AMA41743.1, AMA41744.1, AMA41745.1
Mixed, incl. Sel1-like repeats., and GlnD PII-uridylyltransferase: AMA43726.1, AMA41506.1, AMA41507.1, AMA41509.1, AMA41577.1, AMA41578.1, AMA41579.1, ansA, glnD, AMA42249.1, AMA42250.1, AMA42251.1, AMA42291.1, AMA42293.1, AMA42294.1, AMA42295.1, AMA42296.1, AMA42902.1, glnD-2, AMA43590.1
Mixed, incl. Sel1-like repeats., and RasGEF domain: AMA43726.1, AMA41506.1, AMA41507.1, AMA41509.1, AMA42249.1, AMA42250.1, AMA42251.1, AMA42291.1, AMA42293.1, AMA42294.1, AMA42295.1, AMA42296.1, AMA42902.1
Sel1-like repeats., and TrkA-C domain: AMA43726.1, AMA41506.1, AMA41507.1, AMA41509.1, AMA42251.1, AMA42296.1, AMA42902.1
Mixed, incl. GlnD PII-uridylyltransferase, and Regulation of nitrogen utilization: AMA41577.1, AMA41578.1, AMA41579.1, ansA, glnD, glnD-2, AMA43590.1
Mixed, incl. Nitronate monooxygenase, and MazG nucleotide pyrophosphohydrolase domain: AMA41168.1, AMA41169.1, AMA41171.1, AMA41172.1, AMA41173.1, AMA41175.1, AMA43714.1, AMA41799.1, AMA41800.1, AMA41801.1, AMA42428.1, AMA42430.1, AMA42431.1, AMA42432.1, AMA42806.1, AMA42807.1, AMA43821.1, AMA42808.1, mutY, yggX, AMA43664.1, AMA43665.1
Mixed, incl. MazG nucleotide pyrophosphohydrolase domain, and NUDIX domain: AMA43714.1, AMA41799.1, AMA41800.1, AMA41801.1, AMA42806.1, AMA42807.1, AMA43821.1, AMA42808.1, mutY, yggX, AMA43664.1, AMA43665.1
Mixed, incl. NUDIX domain, and Chloroalkane and chloroalkene degradation: AMA42806.1, AMA42807.1, AMA43821.1, AMA42808.1, mutY, yggX
Mixed, incl. Nitronate monooxygenase, and Transporter associated domain: AMA41168.1, AMA41169.1, AMA41171.1, AMA41172.1, AMA41173.1, AMA41175.1, AMA42428.1, AMA42430.1, AMA42431.1, AMA42432.1
Nitronate monooxygenase, and AAA domain: AMA41171.1, AMA42428.1, AMA42430.1, AMA42431.1, AMA42432.1
Mixed, incl. Transporter associated domain, and SNARE associated Golgi protein: AMA41168.1, AMA41169.1, AMA41172.1, AMA41173.1, AMA41175.1
Mixed, incl. De novo CTP biosynthetic process, and Translational termination: rpsB, tsf, pyrH, frr, uppS, AMA41588.1
Mixed, incl. Bacterial regulatory helix-turn-helix protein, lysR family, and Oxidoreductase activity, acting on peroxide as acceptor: AMA41076.1, lysR, AMA41130.1, AMA41227.1, AMA41228.1, AMA41702.1, AMA41703.1, AMA41706.1, AMA41707.1, AMA41708.1, AMA43746.1, AMA42004.1, AMA42005.1, AMA42006.1, AWJ11_06375, AMA42037.1, AMA42038.1, AMA42040.1, AMA42067.1, AMA42068.1, AMA42206.1, lysR-2, AMA42346.1, AMA42408.1, AMA43794.1, AWJ11_09915, AMA42644.1, AMA42645.1, AMA42915.1, AMA42916.1, AMA43303.1, AMA43534.1, AMA43535.1, AMA43561.1, AMA43604.1, ethD, AMA43606.1, AMA43607.1, ahpD-2
Mixed, incl. Oxidoreductase activity, acting on peroxide as acceptor, and Aerobic electron transport chain: AMA41130.1, AMA41227.1, AMA41228.1, AMA41702.1, AMA41703.1, AMA41706.1, AMA41707.1, AMA41708.1, AMA43746.1, AWJ11_06375, AMA42037.1, AMA42038.1, AMA42040.1, AMA42067.1, AMA42068.1, AMA42206.1, AMA42408.1, AMA43794.1, AMA42915.1, AMA42916.1, AMA43303.1, AMA43604.1, ethD, AMA43606.1, AMA43607.1, ahpD-2
Mixed, incl. Peroxiredoxin activity, and Nitrogen cycle metabolic process: AMA41130.1, AMA41227.1, AMA41228.1, AMA42206.1, AMA42915.1, AMA42916.1, AMA43303.1, AMA43604.1, ethD, AMA43606.1, AMA43607.1, ahpD-2
Mixed, incl. Peroxidase activity: AMA43604.1, ethD, AMA43606.1, AMA43607.1, ahpD-2
Aerobic electron transport chain, and ABC transporter transmembrane region: AMA41708.1, AMA43746.1, AMA42067.1, AMA42068.1, AMA42408.1, AMA43794.1
Mixed, incl. Bacterial regulatory helix-turn-helix protein, lysR family, and RasGEF domain: AMA41076.1, lysR, AMA42004.1, AMA42005.1, AMA42006.1, lysR-2, AMA42346.1, AWJ11_09915, AMA42644.1, AMA42645.1, AMA43534.1, AMA43535.1, AMA43561.1
Bacterial regulatory helix-turn-helix protein, lysR family, and RasGEF domain: lysR, lysR-2, AWJ11_09915, AMA42644.1, AMA42645.1, AMA43561.1
Mixed, incl. POT family, and Oxidoreductase activity, acting on paired donors, with incorporation or reduction of molecular oxygen: tppB, AMA43747.1, AMA41712.1, AMA41933.1, AMA41935.1, AMA41965.1, AMA42150.1, AMA42151.1, AWJ11_07405, AMA42211.1, AMA42427.1, AMA42967.1, AMA42968.1, AMA42969.1, AMA42970.1, AMA43137.1, AMA43138.1, AMA43139.1, AMA43140.1, def, AMA43142.1, AMA43147.1, AMA43148.1, AMA43149.1
Mixed, incl. POT family, and Uracil metabolic process: tppB, AMA43747.1, AMA41712.1, AMA41933.1, AMA41935.1, AMA41965.1, AMA42150.1, AMA42151.1, AWJ11_07405, AMA42211.1, AMA42427.1, AMA42967.1, AMA42968.1, AMA42969.1, AMA42970.1
POT family, and Signal: tppB, AMA43747.1, AMA41712.1, AWJ11_07405, AMA42211.1
Mixed, incl. Uracil metabolic process, and Heme binding: AMA41933.1, AMA41935.1, AMA41965.1, AMA42150.1, AMA42151.1, AMA42427.1
Mixed, incl. Polypeptide deformylase, and acyl-CoA desaturase activity: AMA43137.1, AMA43138.1, AMA43139.1, AMA43140.1, def, AMA43142.1
